Amino sugar and nucleotide sugar metabolism - Shewanella carassii
KEGG pathway scaa00520
Organism: Shewanella carassii (Prokaryotes > Bacteria > other Gammaproteobacteria > Shewanella)
Genes are placed on KEGG's reference pathway by orthology. The organism may not use every step.
Only part of this genome's gene assignments is listed here.
Class: Metabolism > Glycan biosynthesis and metabolism

UDP-MurNAc biosynthesis, Fru-6P => UDP-MurNAc (module M00995, complete in this genome):
(1) D-Fructose 6-phosphate => D-Glucosamine 6-phosphate. L-Glutamine + D-Fructose 6-phosphate <=> L-Glutamate + D-Glucosamine 6-phosphate (R00768, EC 2.6.1.16). Catalysed by glutamine---fructose-6-phosphate transaminase (isomerizing): nagB (TUM17387_28160), glmS (TUM17387_38910).
(2) D-Glucosamine 6-phosphate <=> alpha-D-Glucosamine 1-phosphate. alpha-D-Glucosamine 1-phosphate <=> D-Glucosamine 6-phosphate (R02060, EC 5.4.2.10). Catalysed by phosphoglucosamine mutase: glmM (TUM17387_28930).
(3) alpha-D-Glucosamine 1-phosphate => N-Acetyl-alpha-D-glucosamine 1-phosphate. Acetyl-CoA + alpha-D-Glucosamine 1-phosphate <=> CoA + N-Acetyl-alpha-D-glucosamine 1-phosphate (R05332, EC 2.3.1.157). Catalysed by bifunctional UDP-N-acetylglucosamine pyrophosphorylase / glucosamine-1-phosphate N-acetyltransferase: glmU (TUM17387_38940).
(4) N-Acetyl-alpha-D-glucosamine 1-phosphate => UDP-N-acetyl-alpha-D-glucosamine. UTP + N-Acetyl-alpha-D-glucosamine 1-phosphate <=> Diphosphate + UDP-N-acetyl-alpha-D-glucosamine (R00416, EC 2.7.7.23). Catalysed by bifunctional UDP-N-acetylglucosamine pyrophosphorylase / glucosamine-1-phosphate N-acetyltransferase: glmU.
(5) UDP-N-acetyl-alpha-D-glucosamine => UDP-N-acetyl-3-(1-carboxyvinyl)-D-glucosamine. Phosphoenolpyruvate + UDP-N-acetyl-alpha-D-glucosamine <=> UDP-N-acetyl-3-(1-carboxyvinyl)-D-glucosamine + Orthophosphate (R00660, EC 2.5.1.7). Catalysed by UDP-N-acetylglucosamine 1-carboxyvinyltransferase: murA (TUM17387_06850).
(6) UDP-N-acetyl-3-(1-carboxyvinyl)-D-glucosamine => UDP-N-acetylmuramate. UDP-N-acetylmuramate + NAD+ <=> UDP-N-acetyl-3-(1-carboxyvinyl)-D-glucosamine + NADH + H+ (R03191, EC 1.3.1.98). Catalysed by UDP-N-acetylmuramate dehydrogenase: murB (TUM17387_01790). Alternatively: UDP-N-acetylmuramate + NADP+ <=> UDP-N-acetyl-3-(1-carboxyvinyl)-D-glucosamine + NADPH + H+ (R03192, EC 1.3.1.98). Catalysed by UDP-N-acetylmuramate dehydrogenase: murB.

UDP-MurNAc biosynthesis, anhMurNAc => UDP-MurNAc (module M00996, complete in this genome):
(1) 1,6-Anhydro-N-acetyl-beta-muramate => N-Acetylmuramic acid 6-phosphate. ATP + 1,6-Anhydro-N-acetyl-beta-muramate + H2O <=> ADP + N-Acetylmuramic acid 6-phosphate (R12755, EC 2.7.1.170). Catalysed by anhydro-N-acetylmuramic acid kinase: anmK (TUM17387_10990).
(2) N-Acetylmuramic acid 6-phosphate => N-Acetylmuramate. N-Acetylmuramic acid 6-phosphate + H2O <=> N-Acetylmuramate + Orthophosphate (R11785, EC 3.1.3.105). Catalysed by N-acetyl-D-muramate 6-phosphate phosphatase: TUM17387_19450.
(3) N-Acetylmuramate => N-Acetylmuramic acid alpha-1-phosphate. N-Acetylmuramate + ATP <=> N-Acetylmuramic acid alpha-1-phosphate + ADP (R11024, EC 2.7.1.221). Catalysed by N-acetylmuramate 1-kinase: TUM17387_09360.
(4) N-Acetylmuramic acid alpha-1-phosphate => UDP-N-acetylmuramate. N-Acetylmuramic acid alpha-1-phosphate + UTP <=> UDP-N-acetylmuramate + Diphosphate (R11025, EC 2.7.7.99). Catalysed by N-acetyl-alpha-D-muramate 1-phosphate uridylyltransferase: TUM17387_09370.

UDP-GlcA/GalA biosynthesis, UDP-Glc => UDP-GlcA => UDP-GalA (module M00999, complete in this genome):
(1) UDP-glucose => UDP-glucuronate. UDP-glucose + H2O + 2 NAD+ <=> UDP-glucuronate + 2 NADH + 2 H+ (R00286, EC 1.1.1.22). Catalysed by UDPglucose 6-dehydrogenase: ugd (TUM17387_14640).
(2) UDP-glucuronate <=> UDP-D-galacturonate (R01385, EC 5.1.3.6). Catalysed by UDP-glucuronate 4-epimerase: wcvA (TUM17387_14650).

UDP-Glc biosynthesis, Glc => UDP-Glc (module M00549, partly present):
(1) alpha-D-Glucose => alpha-D-Glucose 6-phosphate. Reaction R01786 or R02189.
(2) alpha-D-Glucose 6-phosphate <=> D-Glucose 1-phosphate. D-Glucose 1-phosphate <=> alpha-D-Glucose 6-phosphate (R00959, EC 5.4.2.2). Catalysed by phosphoglucomutase: pgm (TUM17387_19710).
(3) D-Glucose 1-phosphate <=> UDP-glucose. UTP + D-Glucose 1-phosphate <=> Diphosphate + UDP-glucose (R00289, EC 2.7.7.9). Catalysed by UTP--glucose-1-phosphate uridylyltransferase: galU (TUM17387_26710).

Further reactions:
D-Mannose 6-phosphate <=> D-Mannose 1-phosphate (R01818, EC 5.4.2.8). Catalysed by phosphomannomutase: TUM17387_25510.
alpha-D-Galactose => alpha-D-Galactose 1-phosphate. ATP + alpha-D-Galactose <=> ADP + alpha-D-Galactose 1-phosphate (R01092, EC 2.7.1.6). Catalysed by galactokinase: galK (TUM17387_33210).
UDP-glucose <=> UDP-alpha-D-galactose (R00291, EC 5.1.3.2). Catalysed by UDP-glucose 4-epimerase: galE (TUM17387_26720).
UDP-N-acetyl-alpha-D-glucosamine <=> UDP-N-acetyl-D-mannosamine (R00420, EC 5.1.3.14). Catalysed by UDP-N-acetylglucosamine 2-epimerase (non-hydrolysing): TUM17387_14450.
Chitin => N-Acetyl-D-glucosamine. Chitin + H2O <=> N-Acetyl-D-glucosamine + Chitin (R01206, EC 3.2.1.14). Catalysed by chitinase: TUM17387_26060.
N-Acetyl-D-glucosamine 6-phosphate => D-Glucosamine 6-phosphate. N-Acetyl-D-glucosamine 6-phosphate + H2O <=> D-Glucosamine 6-phosphate + Acetate (R02059, EC 3.5.1.25). Catalysed by N-acetylglucosamine-6-phosphate deacetylase: nagA (TUM17387_28150).
N-Acetyl-D-glucosamine => N-Acetyl-D-glucosamine 6-phosphate. Protein N(pi)-phospho-L-histidine + N-Acetyl-D-glucosamine <=> Protein histidine + N-Acetyl-D-glucosamine 6-phosphate (R05199, EC 2.7.1.193). Catalysed by sugar PTS system EIIA component: crr (TUM17387_21310).
N-Acetyl-D-glucosamine => N-Acetyl-alpha-D-glucosamine 1-phosphate. N-Acetyl-D-glucosamine + ATP <=> N-Acetyl-alpha-D-glucosamine 1-phosphate + ADP (R08968, EC 2.7.1.162, 2.7.1.-). Catalysed by N-acetylmuramate 1-kinase: TUM17387_09360.
D-Glucosamine => D-Glucosamine 6-phosphate. ATP + D-Glucosamine <=> ADP + D-Glucosamine 6-phosphate (R01961, EC 2.7.1.8). Catalysed by glucosamine kinase: nagK (TUM17387_28170).
Chitin => Chitobiose. Chitin + H2O <=> Chitobiose + Chitin (R02334, EC 3.2.1.14). Catalysed by chitinase: TUM17387_26060.
Chitobiose => N-Acetyl-D-glucosamine. Chitobiose + H2O <=> 2 N-Acetyl-D-glucosamine (R00022, EC 3.2.1.52). Catalysed by beta-N-acetylhexosaminidase: nagZ (TUM17387_15350); hexosaminidase: hexB (TUM17387_28180).
N-Acetylmuramate => N-Acetylmuramic acid 6-phosphate. N-Acetylmuramate + Protein N(pi)-phospho-L-histidine <=> N-Acetylmuramic acid 6-phosphate + Protein histidine (R08559, EC 2.7.1.192). Catalysed by sugar PTS system EIIA component: crr.
alpha-D-Glucose 6-phosphate <=> beta-D-Fructose 6-phosphate (R02740, EC 5.3.1.9). Catalysed by glucose-6-phosphate isomerase: pgi (TUM17387_11660).
alpha-D-Glucose 6-phosphate <=> D-Fructose 6-phosphate (R13199, EC 5.3.1.9). Catalysed by glucose-6-phosphate isomerase: pgi.
D-Glucose 1-phosphate => dTDP-glucose. dTTP + D-Glucose 1-phosphate <=> Diphosphate + dTDP-glucose (R02328, EC 2.7.7.24). Catalysed by glucose-1-phosphate thymidylyltransferase: rfbA-1 (TUM17387_14630).
D-Fructose => D-Fructose 6-phosphate. ATP + D-Fructose <=> ADP + D-Fructose 6-phosphate (R00760, EC 2.7.1.4). Catalysed by fructokinase: hexA (TUM17387_26790).
D-Glucose => alpha-D-Glucose 6-phosphate. Protein N(pi)-phospho-L-histidine + D-Glucose <=> Protein histidine + alpha-D-Glucose 6-phosphate (R02738, EC 2.7.1.199). Catalysed by sugar PTS system EIIA component: crr; glucose PTS system EIICB or EIICBA component: ptsG (TUM17387_27570).

Modules complete in this genome:
UDP-GlcNAc biosynthesis, prokaryotes, Fru-6P => UDP-GlcNAc (M00909)
UDP-MurNAc biosynthesis, Fru-6P => UDP-MurNAc (M00995)
UDP-GlcA/GalA biosynthesis, UDP-Glc => UDP-GlcA => UDP-GalA (M00999)
UDP-MurNAc biosynthesis, anhMurNAc => UDP-MurNAc (M00996)
